ecMitoYeast (mitoYeast-GEM): Glycerophospholipid metabolism (part 3 of 9)
Organism: Saccharomyces cerevisiae S288C
1018 reactions and 41 genes.

224. PS decarboxylase (1-16:0, 2-16:1), vacuolar membrane (No1) (r_2480No1)
   phosphatidyl-L-serine (1-16:0, 2-16:1) [vacuolar membrane] + H+ [vacuolar membrane] + 0.0052083 holo_prot_P53037 [cytoplasm] → CO2 [vacuolar membrane] + phosphatidylethanolamine (1-16:0, 2-16:1) [vacuolar membrane]
   Genes: PSD2

225. PS decarboxylase (1-16:1, 2-16:1), vacuolar membrane (No1) (r_2481No1)
   H+ [vacuolar membrane] + phosphatidyl-L-serine (1-16:1, 2-16:1) [vacuolar membrane] + 0.0052083 holo_prot_P53037 [cytoplasm] → CO2 [vacuolar membrane] + phosphatidylethanolamine (1-16:1, 2-16:1) [vacuolar membrane]
   Genes: PSD2

226. PS decarboxylase (1-18:0, 2-16:1), vacuolar membrane (No1) (r_2482No1)
   H+ [vacuolar membrane] + phosphatidyl-L-serine (1-18:0, 2-16:1) [vacuolar membrane] + 0.0052083 holo_prot_P53037 [cytoplasm] → CO2 [vacuolar membrane] + phosphatidylethanolamine (1-18:0, 2-16:1) [vacuolar membrane]
   Genes: PSD2

227. PS decarboxylase (1-18:1, 2-16:1), vacuolar membrane (No1) (r_2483No1)
   H+ [vacuolar membrane] + phosphatidyl-L-serine (1-18:1, 2-16:1) [vacuolar membrane] + 0.0052083 holo_prot_P53037 [cytoplasm] → CO2 [vacuolar membrane] + phosphatidylethanolamine (1-18:1, 2-16:1) [vacuolar membrane]
   Genes: PSD2

228. PS decarboxylase (1-16:0, 2-18:1), vacuolar membrane (No1) (r_2484No1)
   H+ [vacuolar membrane] + phosphatidyl-L-serine (1-16:0, 2-18:1) [vacuolar membrane] + 0.0052083 holo_prot_P53037 [cytoplasm] → CO2 [vacuolar membrane] + phosphatidylethanolamine (1-16:0, 2-18:1) [vacuolar membrane]
   Genes: PSD2

229. PS decarboxylase (1-16:1, 2-18:1), vacuolar membrane (No1) (r_2485No1)
   H+ [vacuolar membrane] + phosphatidyl-L-serine (1-16:1, 2-18:1) [vacuolar membrane] + 0.0052083 holo_prot_P53037 [cytoplasm] → CO2 [vacuolar membrane] + phosphatidylethanolamine (1-16:1, 2-18:1) [vacuolar membrane]
   Genes: PSD2

230. PS decarboxylase (1-18:0, 2-18:1), vacuolar membrane (No1) (r_2486No1)
   H+ [vacuolar membrane] + phosphatidyl-L-serine (1-18:0, 2-18:1) [vacuolar membrane] + 0.0052083 holo_prot_P53037 [cytoplasm] → CO2 [vacuolar membrane] + phosphatidylethanolamine (1-18:0, 2-18:1) [vacuolar membrane]
   Genes: PSD2

231. PS decarboxylase (1-18:1, 2-18:1), vacuolar membrane (No1) (r_2487No1)
   H+ [vacuolar membrane] + phosphatidyl-L-serine (1-18:1, 2-18:1) [vacuolar membrane] + 0.0052083 holo_prot_P53037 [cytoplasm] → CO2 [vacuolar membrane] + phosphatidylethanolamine (1-18:1, 2-18:1) [vacuolar membrane]
   Genes: PSD2

232. PC phospholipase B (1-16:0, 2-16:1), cell envelope (No1) (r_3034No1)
   phosphatidylcholine (1-16:0, 2-16:1) [cell envelope] + H2O [cell envelope] + 2.6168e-07 holo_prot_P39105 [cytoplasm] → H+ [cell envelope] + 1-acylglycerophosphocholine (16:0) [cell envelope] + palmitoleate [cell envelope]
   Genes: PLB1

233. LPC phospholipase B (16:0), cell envelope (No1) (r_3042No1)
   H2O [cell envelope] + 1-acylglycerophosphocholine (16:0) [cell envelope] + 2.6168e-07 holo_prot_P39105 [cytoplasm] → H+ [cell envelope] + sn-glycero-3-phosphocholine [cell envelope] + palmitate [cell envelope]
   Genes: PLB1

234. PC phospholipase B (1-16:1, 2-16:1), cell envelope (No1) (r_3035No1)
   H2O [cell envelope] + phosphatidylcholine (1-16:1, 2-16:1) [cell envelope] + 2.6168e-07 holo_prot_P39105 [cytoplasm] → H+ [cell envelope] + palmitoleate [cell envelope] + 1-acylglycerophosphocholine (16:1) [cell envelope]
   Genes: PLB1

235. LPC phospholipase B (16:1), cell envelope (No1) (r_3043No1)
   H2O [cell envelope] + 1-acylglycerophosphocholine (16:1) [cell envelope] + 2.6168e-07 holo_prot_P39105 [cytoplasm] → H+ [cell envelope] + sn-glycero-3-phosphocholine [cell envelope] + palmitoleate [cell envelope]
   Genes: PLB1

236. PC phospholipase B (1-18:0, 2-16:1), cell envelope (No1) (r_3036No1)
   H2O [cell envelope] + phosphatidylcholine (1-18:0, 2-16:1) [cell envelope] + 2.6168e-07 holo_prot_P39105 [cytoplasm] → H+ [cell envelope] + palmitoleate [cell envelope] + 1-acylglycerophosphocholine (18:0) [cell envelope]
   Genes: PLB1

237. LPC phospholipase B (18:0), cell envelope (No1) (r_3044No1)
   H2O [cell envelope] + 1-acylglycerophosphocholine (18:0) [cell envelope] + 2.6168e-07 holo_prot_P39105 [cytoplasm] → H+ [cell envelope] + sn-glycero-3-phosphocholine [cell envelope] + stearate [cell envelope]
   Genes: PLB1

238. PC phospholipase B (1-18:1, 2-16:1), cell envelope (No1) (r_3037No1)
   H2O [cell envelope] + phosphatidylcholine (1-18:1, 2-16:1) [cell envelope] + 2.6168e-07 holo_prot_P39105 [cytoplasm] → H+ [cell envelope] + palmitoleate [cell envelope] + 1-acylglycerophosphocholine (18:1) [cell envelope]
   Genes: PLB1

239. LPC phospholipase B (18:1), cell envelope (No1) (r_3045No1)
   H2O [cell envelope] + 1-acylglycerophosphocholine (18:1) [cell envelope] + 2.6168e-07 holo_prot_P39105 [cytoplasm] → H+ [cell envelope] + sn-glycero-3-phosphocholine [cell envelope] + oleate [cell envelope]
   Genes: PLB1

240. PC phospholipase B (1-16:0, 2-18:1), cell envelope (No1) (r_3038No1)
   H2O [cell envelope] + phosphatidylcholine (1-16:0, 2-18:1) [cell envelope] + 2.6168e-07 holo_prot_P39105 [cytoplasm] → H+ [cell envelope] + 1-acylglycerophosphocholine (16:0) [cell envelope] + oleate [cell envelope]
   Genes: PLB1

241. PC phospholipase B (1-16:1, 2-18:1), cell envelope (No1) (r_3039No1)
   H2O [cell envelope] + phosphatidylcholine (1-16:1, 2-18:1) [cell envelope] + 2.6168e-07 holo_prot_P39105 [cytoplasm] → H+ [cell envelope] + 1-acylglycerophosphocholine (16:1) [cell envelope] + oleate [cell envelope]
   Genes: PLB1

242. PC phospholipase B (1-18:0, 2-18:1), cell envelope (No1) (r_3040No1)
   H2O [cell envelope] + phosphatidylcholine (1-18:0, 2-18:1) [cell envelope] + 2.6168e-07 holo_prot_P39105 [cytoplasm] → H+ [cell envelope] + 1-acylglycerophosphocholine (18:0) [cell envelope] + oleate [cell envelope]
   Genes: PLB1

243. PC phospholipase B (1-18:1, 2-18:1), cell envelope (No1) (r_3041No1)
   H2O [cell envelope] + phosphatidylcholine (1-18:1, 2-18:1) [cell envelope] + 2.6168e-07 holo_prot_P39105 [cytoplasm] → H+ [cell envelope] + 1-acylglycerophosphocholine (18:1) [cell envelope] + oleate [cell envelope]
   Genes: PLB1

244. PE phospholipase B (1-16:0, 2-16:1), cell envelope (arm) (arm_r_3046)
   H2O + phosphatidylethanolamine (1-16:0, 2-16:1) → pmet_r_3046  (cell envelope)
   Genes: PLB2 or PLB1

245. PE phospholipase B (1-16:0, 2-16:1), cell envelope (No1) (r_3046No1)
   2.6168e-07 holo_prot_Q03674 [cytoplasm] + pmet_r_3046 [cell envelope] → H+ [cell envelope] + palmitoleate [cell envelope] + 1-acylglycerophosphoethanolamine (16:0) [cell envelope]
   Genes: PLB2

246. LPE phospholipase B (16:0), cell envelope (arm) (arm_r_3054)
   H2O + 1-acylglycerophosphoethanolamine (16:0) → pmet_r_3054  (cell envelope)
   Genes: PLB2 or PLB1

247. LPE phospholipase B (16:0), cell envelope (No1) (r_3054No1)
   2.6168e-07 holo_prot_Q03674 [cytoplasm] + pmet_r_3054 [cell envelope] → H+ [cell envelope] + palmitate [cell envelope] + sn-glycero-3-phosphoethanolamine [cell envelope]
   Genes: PLB2

248. LPE phospholipase B (16:0), cell envelope (No2) (r_3054No2)
   2.6168e-07 holo_prot_P39105 [cytoplasm] + pmet_r_3054 [cell envelope] → H+ [cell envelope] + palmitate [cell envelope] + sn-glycero-3-phosphoethanolamine [cell envelope]
   Genes: PLB1

249. PE phospholipase B (1-16:0, 2-16:1), cell envelope (No2) (r_3046No2)
   2.6168e-07 holo_prot_P39105 [cytoplasm] + pmet_r_3046 [cell envelope] → H+ [cell envelope] + palmitoleate [cell envelope] + 1-acylglycerophosphoethanolamine (16:0) [cell envelope]
   Genes: PLB1

250. PE phospholipase B (1-16:1, 2-16:1), cell envelope (arm) (arm_r_3047)
   H2O + phosphatidylethanolamine (1-16:1, 2-16:1) → pmet_r_3047  (cell envelope)
   Genes: PLB2 or PLB1

251. PE phospholipase B (1-16:1, 2-16:1), cell envelope (No1) (r_3047No1)
   2.6168e-07 holo_prot_Q03674 [cytoplasm] + pmet_r_3047 [cell envelope] → H+ [cell envelope] + palmitoleate [cell envelope] + 1-acylglycerophosphoethanolamine (16:1) [cell envelope]
   Genes: PLB2

252. LPE phospholipase B (16:1), cell envelope (arm) (arm_r_3055)
   H2O + 1-acylglycerophosphoethanolamine (16:1) → pmet_r_3055  (cell envelope)
   Genes: PLB2 or PLB1

253. LPE phospholipase B (16:1), cell envelope (No1) (r_3055No1)
   2.6168e-07 holo_prot_Q03674 [cytoplasm] + pmet_r_3055 [cell envelope] → H+ [cell envelope] + palmitoleate [cell envelope] + sn-glycero-3-phosphoethanolamine [cell envelope]
   Genes: PLB2

254. LPE phospholipase B (16:1), cell envelope (No2) (r_3055No2)
   2.6168e-07 holo_prot_P39105 [cytoplasm] + pmet_r_3055 [cell envelope] → H+ [cell envelope] + palmitoleate [cell envelope] + sn-glycero-3-phosphoethanolamine [cell envelope]
   Genes: PLB1

255. PE phospholipase B (1-16:1, 2-16:1), cell envelope (No2) (r_3047No2)
   2.6168e-07 holo_prot_P39105 [cytoplasm] + pmet_r_3047 [cell envelope] → H+ [cell envelope] + palmitoleate [cell envelope] + 1-acylglycerophosphoethanolamine (16:1) [cell envelope]
   Genes: PLB1

256. PE phospholipase B (1-18:0, 2-16:1), cell envelope (arm) (arm_r_3048)
   H2O + phosphatidylethanolamine (1-18:0, 2-16:1) → pmet_r_3048  (cell envelope)
   Genes: PLB2 or PLB1

257. PE phospholipase B (1-18:0, 2-16:1), cell envelope (No1) (r_3048No1)
   2.6168e-07 holo_prot_Q03674 [cytoplasm] + pmet_r_3048 [cell envelope] → H+ [cell envelope] + palmitoleate [cell envelope] + 1-acylglycerophosphoethanolamine (18:0) [cell envelope]
   Genes: PLB2

258. LPE phospholipase B (18:0), cell envelope (arm) (arm_r_3056)
   H2O + 1-acylglycerophosphoethanolamine (18:0) → pmet_r_3056  (cell envelope)
   Genes: PLB2 or PLB1

259. LPE phospholipase B (18:0), cell envelope (No1) (r_3056No1)
   2.6168e-07 holo_prot_Q03674 [cytoplasm] + pmet_r_3056 [cell envelope] → H+ [cell envelope] + stearate [cell envelope] + sn-glycero-3-phosphoethanolamine [cell envelope]
   Genes: PLB2

260. LPE phospholipase B (18:0), cell envelope (No2) (r_3056No2)
   2.6168e-07 holo_prot_P39105 [cytoplasm] + pmet_r_3056 [cell envelope] → H+ [cell envelope] + stearate [cell envelope] + sn-glycero-3-phosphoethanolamine [cell envelope]
   Genes: PLB1

261. PE phospholipase B (1-18:0, 2-16:1), cell envelope (No2) (r_3048No2)
   2.6168e-07 holo_prot_P39105 [cytoplasm] + pmet_r_3048 [cell envelope] → H+ [cell envelope] + palmitoleate [cell envelope] + 1-acylglycerophosphoethanolamine (18:0) [cell envelope]
   Genes: PLB1

262. PE phospholipase B (1-18:1, 2-16:1), cell envelope (arm) (arm_r_3049)
   H2O + phosphatidylethanolamine (1-18:1, 2-16:1) → pmet_r_3049  (cell envelope)
   Genes: PLB2 or PLB1

263. PE phospholipase B (1-18:1, 2-16:1), cell envelope (No1) (r_3049No1)
   2.6168e-07 holo_prot_Q03674 [cytoplasm] + pmet_r_3049 [cell envelope] → H+ [cell envelope] + palmitoleate [cell envelope] + 1-acylglycerophosphoethanolamine (18:1) [cell envelope]
   Genes: PLB2

264. LPE phospholipase B (18:1), cell envelope (arm) (arm_r_3057)
   H2O + 1-acylglycerophosphoethanolamine (18:1) → pmet_r_3057  (cell envelope)
   Genes: PLB2 or PLB1

265. LPE phospholipase B (18:1), cell envelope (No1) (r_3057No1)
   2.6168e-07 holo_prot_Q03674 [cytoplasm] + pmet_r_3057 [cell envelope] → H+ [cell envelope] + oleate [cell envelope] + sn-glycero-3-phosphoethanolamine [cell envelope]
   Genes: PLB2

266. LPE phospholipase B (18:1), cell envelope (No2) (r_3057No2)
   2.6168e-07 holo_prot_P39105 [cytoplasm] + pmet_r_3057 [cell envelope] → H+ [cell envelope] + oleate [cell envelope] + sn-glycero-3-phosphoethanolamine [cell envelope]
   Genes: PLB1

267. PE phospholipase B (1-18:1, 2-16:1), cell envelope (No2) (r_3049No2)
   2.6168e-07 holo_prot_P39105 [cytoplasm] + pmet_r_3049 [cell envelope] → H+ [cell envelope] + palmitoleate [cell envelope] + 1-acylglycerophosphoethanolamine (18:1) [cell envelope]
   Genes: PLB1

268. PE phospholipase B (1-16:0, 2-18:1), cell envelope (arm) (arm_r_3050)
   H2O + phosphatidylethanolamine (1-16:0, 2-18:1) → pmet_r_3050  (cell envelope)
   Genes: PLB2 or PLB1

269. PE phospholipase B (1-16:0, 2-18:1), cell envelope (No1) (r_3050No1)
   2.6168e-07 holo_prot_Q03674 [cytoplasm] + pmet_r_3050 [cell envelope] → H+ [cell envelope] + oleate [cell envelope] + 1-acylglycerophosphoethanolamine (16:0) [cell envelope]
   Genes: PLB2

270. PE phospholipase B (1-16:0, 2-18:1), cell envelope (No2) (r_3050No2)
   2.6168e-07 holo_prot_P39105 [cytoplasm] + pmet_r_3050 [cell envelope] → H+ [cell envelope] + oleate [cell envelope] + 1-acylglycerophosphoethanolamine (16:0) [cell envelope]
   Genes: PLB1

271. PE phospholipase B (1-16:1, 2-18:1), cell envelope (arm) (arm_r_3051)
   H2O + phosphatidylethanolamine (1-16:1, 2-18:1) → pmet_r_3051  (cell envelope)
   Genes: PLB2 or PLB1

272. PE phospholipase B (1-16:1, 2-18:1), cell envelope (No1) (r_3051No1)
   2.6168e-07 holo_prot_Q03674 [cytoplasm] + pmet_r_3051 [cell envelope] → H+ [cell envelope] + oleate [cell envelope] + 1-acylglycerophosphoethanolamine (16:1) [cell envelope]
   Genes: PLB2

273. PE phospholipase B (1-16:1, 2-18:1), cell envelope (No2) (r_3051No2)
   2.6168e-07 holo_prot_P39105 [cytoplasm] + pmet_r_3051 [cell envelope] → H+ [cell envelope] + oleate [cell envelope] + 1-acylglycerophosphoethanolamine (16:1) [cell envelope]
   Genes: PLB1

274. PE phospholipase B (1-18:0, 2-18:1), cell envelope (arm) (arm_r_3052)
   H2O + phosphatidylethanolamine (1-18:0, 2-18:1) → pmet_r_3052  (cell envelope)
   Genes: PLB2 or PLB1

275. PE phospholipase B (1-18:0, 2-18:1), cell envelope (No1) (r_3052No1)
   2.6168e-07 holo_prot_Q03674 [cytoplasm] + pmet_r_3052 [cell envelope] → H+ [cell envelope] + oleate [cell envelope] + 1-acylglycerophosphoethanolamine (18:0) [cell envelope]
   Genes: PLB2

276. PE phospholipase B (1-18:0, 2-18:1), cell envelope (No2) (r_3052No2)
   2.6168e-07 holo_prot_P39105 [cytoplasm] + pmet_r_3052 [cell envelope] → H+ [cell envelope] + oleate [cell envelope] + 1-acylglycerophosphoethanolamine (18:0) [cell envelope]
   Genes: PLB1

277. PE phospholipase B (1-18:1, 2-18:1), cell envelope (arm) (arm_r_3053)
   H2O + phosphatidylethanolamine (1-18:1, 2-18:1) → pmet_r_3053  (cell envelope)
   Genes: PLB2 or PLB1

278. PE phospholipase B (1-18:1, 2-18:1), cell envelope (No1) (r_3053No1)
   2.6168e-07 holo_prot_Q03674 [cytoplasm] + pmet_r_3053 [cell envelope] → H+ [cell envelope] + oleate [cell envelope] + 1-acylglycerophosphoethanolamine (18:1) [cell envelope]
   Genes: PLB2

279. PE phospholipase B (1-18:1, 2-18:1), cell envelope (No2) (r_3053No2)
   2.6168e-07 holo_prot_P39105 [cytoplasm] + pmet_r_3053 [cell envelope] → H+ [cell envelope] + oleate [cell envelope] + 1-acylglycerophosphoethanolamine (18:1) [cell envelope]
   Genes: PLB1

280. PS phospholipase B (1-16:0, 2-16:1), cell envelope (arm) (arm_r_3058)
   H2O + phosphatidyl-L-serine (1-16:0, 2-16:1) → pmet_r_3058  (cell envelope)
   Genes: PLB2 or PLB3

281. PS phospholipase B (1-16:0, 2-16:1), cell envelope (No1) (r_3058No1)
   2.6168e-07 holo_prot_Q03674 [cytoplasm] + pmet_r_3058 [cell envelope] → H+ [cell envelope] + palmitoleate [cell envelope] + 1-acylglycerophosphoserine (16:0) [cell envelope]
   Genes: PLB2

282. LPS phospholipase B (16:0), cell envelope (arm) (arm_r_3066)
   H2O + 1-acylglycerophosphoserine (16:0) → pmet_r_3066  (cell envelope)
   Genes: PLB2 or PLB3

283. LPS phospholipase B (16:0), cell envelope (No1) (r_3066No1)
   2.6168e-07 holo_prot_Q03674 [cytoplasm] + pmet_r_3066 [cell envelope] → H+ [cell envelope] + palmitate [cell envelope] + sn-glycero-3-phosphoserine [cell envelope]
   Genes: PLB2

284. LPS phospholipase B (16:0), cell envelope (No2) (r_3066No2)
   2.6168e-07 holo_prot_Q08108 [cytoplasm] + pmet_r_3066 [cell envelope] → H+ [cell envelope] + palmitate [cell envelope] + sn-glycero-3-phosphoserine [cell envelope]
   Genes: PLB3

285. PS phospholipase B (1-16:0, 2-16:1), cell envelope (No2) (r_3058No2)
   2.6168e-07 holo_prot_Q08108 [cytoplasm] + pmet_r_3058 [cell envelope] → H+ [cell envelope] + palmitoleate [cell envelope] + 1-acylglycerophosphoserine (16:0) [cell envelope]
   Genes: PLB3

286. PS phospholipase B (1-16:1, 2-16:1), cell envelope (arm) (arm_r_3059)
   H2O + phosphatidyl-L-serine (1-16:1, 2-16:1) → pmet_r_3059  (cell envelope)
   Genes: PLB2 or PLB3

287. PS phospholipase B (1-16:1, 2-16:1), cell envelope (No1) (r_3059No1)
   2.6168e-07 holo_prot_Q03674 [cytoplasm] + pmet_r_3059 [cell envelope] → H+ [cell envelope] + palmitoleate [cell envelope] + 1-acylglycerophosphoserine (16:1) [cell envelope]
   Genes: PLB2

288. LPS phospholipase B (16:1), cell envelope (arm) (arm_r_3067)
   H2O + 1-acylglycerophosphoserine (16:1) → pmet_r_3067  (cell envelope)
   Genes: PLB2 or PLB3

289. LPS phospholipase B (16:1), cell envelope (No1) (r_3067No1)
   2.6168e-07 holo_prot_Q03674 [cytoplasm] + pmet_r_3067 [cell envelope] → H+ [cell envelope] + palmitoleate [cell envelope] + sn-glycero-3-phosphoserine [cell envelope]
   Genes: PLB2

290. LPS phospholipase B (16:1), cell envelope (No2) (r_3067No2)
   2.6168e-07 holo_prot_Q08108 [cytoplasm] + pmet_r_3067 [cell envelope] → H+ [cell envelope] + palmitoleate [cell envelope] + sn-glycero-3-phosphoserine [cell envelope]
   Genes: PLB3

291. PS phospholipase B (1-16:1, 2-16:1), cell envelope (No2) (r_3059No2)
   2.6168e-07 holo_prot_Q08108 [cytoplasm] + pmet_r_3059 [cell envelope] → H+ [cell envelope] + palmitoleate [cell envelope] + 1-acylglycerophosphoserine (16:1) [cell envelope]
   Genes: PLB3

292. PS phospholipase B (1-18:0, 2-16:1), cell envelope (arm) (arm_r_3060)
   H2O + phosphatidyl-L-serine (1-18:0, 2-16:1) → pmet_r_3060  (cell envelope)
   Genes: PLB2 or PLB3

293. PS phospholipase B (1-18:0, 2-16:1), cell envelope (No1) (r_3060No1)
   2.6168e-07 holo_prot_Q03674 [cytoplasm] + pmet_r_3060 [cell envelope] → H+ [cell envelope] + palmitoleate [cell envelope] + 1-acylglycerophosphoserine (18:0) [cell envelope]
   Genes: PLB2

294. LPS phospholipase B (18:0), cell envelope (arm) (arm_r_3068)
   H2O + 1-acylglycerophosphoserine (18:0) → pmet_r_3068  (cell envelope)
   Genes: PLB2 or PLB3

295. LPS phospholipase B (18:0), cell envelope (No1) (r_3068No1)
   2.6168e-07 holo_prot_Q03674 [cytoplasm] + pmet_r_3068 [cell envelope] → H+ [cell envelope] + stearate [cell envelope] + sn-glycero-3-phosphoserine [cell envelope]
   Genes: PLB2

296. LPS phospholipase B (18:0), cell envelope (No2) (r_3068No2)
   2.6168e-07 holo_prot_Q08108 [cytoplasm] + pmet_r_3068 [cell envelope] → H+ [cell envelope] + stearate [cell envelope] + sn-glycero-3-phosphoserine [cell envelope]
   Genes: PLB3

297. PS phospholipase B (1-18:0, 2-16:1), cell envelope (No2) (r_3060No2)
   2.6168e-07 holo_prot_Q08108 [cytoplasm] + pmet_r_3060 [cell envelope] → H+ [cell envelope] + palmitoleate [cell envelope] + 1-acylglycerophosphoserine (18:0) [cell envelope]
   Genes: PLB3

298. PS phospholipase B (1-18:1, 2-16:1), cell envelope (arm) (arm_r_3061)
   H2O + phosphatidyl-L-serine (1-18:1, 2-16:1) → pmet_r_3061  (cell envelope)
   Genes: PLB2 or PLB3

299. PS phospholipase B (1-18:1, 2-16:1), cell envelope (No1) (r_3061No1)
   2.6168e-07 holo_prot_Q03674 [cytoplasm] + pmet_r_3061 [cell envelope] → H+ [cell envelope] + palmitoleate [cell envelope] + 1-acylglycerophosphoserine (18:1) [cell envelope]
   Genes: PLB2

300. LPS phospholipase B (18:1), cell envelope (arm) (arm_r_3069)
   H2O + 1-acylglycerophosphoserine (18:1) → pmet_r_3069  (cell envelope)
   Genes: PLB2 or PLB3

301. LPS phospholipase B (18:1), cell envelope (No1) (r_3069No1)
   2.6168e-07 holo_prot_Q03674 [cytoplasm] + pmet_r_3069 [cell envelope] → H+ [cell envelope] + oleate [cell envelope] + sn-glycero-3-phosphoserine [cell envelope]
   Genes: PLB2

302. LPS phospholipase B (18:1), cell envelope (No2) (r_3069No2)
   2.6168e-07 holo_prot_Q08108 [cytoplasm] + pmet_r_3069 [cell envelope] → H+ [cell envelope] + oleate [cell envelope] + sn-glycero-3-phosphoserine [cell envelope]
   Genes: PLB3

303. PS phospholipase B (1-18:1, 2-16:1), cell envelope (No2) (r_3061No2)
   2.6168e-07 holo_prot_Q08108 [cytoplasm] + pmet_r_3061 [cell envelope] → H+ [cell envelope] + palmitoleate [cell envelope] + 1-acylglycerophosphoserine (18:1) [cell envelope]
   Genes: PLB3

304. PS phospholipase B (1-16:0, 2-18:1), cell envelope (arm) (arm_r_3062)
   H2O + phosphatidyl-L-serine (1-16:0, 2-18:1) → pmet_r_3062  (cell envelope)
   Genes: PLB2 or PLB3

305. PS phospholipase B (1-16:0, 2-18:1), cell envelope (No1) (r_3062No1)
   2.6168e-07 holo_prot_Q03674 [cytoplasm] + pmet_r_3062 [cell envelope] → H+ [cell envelope] + oleate [cell envelope] + 1-acylglycerophosphoserine (16:0) [cell envelope]
   Genes: PLB2

306. PS phospholipase B (1-16:0, 2-18:1), cell envelope (No2) (r_3062No2)
   2.6168e-07 holo_prot_Q08108 [cytoplasm] + pmet_r_3062 [cell envelope] → H+ [cell envelope] + oleate [cell envelope] + 1-acylglycerophosphoserine (16:0) [cell envelope]
   Genes: PLB3

307. PS phospholipase B (1-16:1, 2-18:1), cell envelope (arm) (arm_r_3063)
   H2O + phosphatidyl-L-serine (1-16:1, 2-18:1) → pmet_r_3063  (cell envelope)
   Genes: PLB2 or PLB3

308. PS phospholipase B (1-16:1, 2-18:1), cell envelope (No1) (r_3063No1)
   2.6168e-07 holo_prot_Q03674 [cytoplasm] + pmet_r_3063 [cell envelope] → H+ [cell envelope] + oleate [cell envelope] + 1-acylglycerophosphoserine (16:1) [cell envelope]
   Genes: PLB2

309. PS phospholipase B (1-16:1, 2-18:1), cell envelope (No2) (r_3063No2)
   2.6168e-07 holo_prot_Q08108 [cytoplasm] + pmet_r_3063 [cell envelope] → H+ [cell envelope] + oleate [cell envelope] + 1-acylglycerophosphoserine (16:1) [cell envelope]
   Genes: PLB3

310. PS phospholipase B (1-18:0, 2-18:1), cell envelope (arm) (arm_r_3064)
   H2O + phosphatidyl-L-serine (1-18:0, 2-18:1) → pmet_r_3064  (cell envelope)
   Genes: PLB2 or PLB3

311. PS phospholipase B (1-18:0, 2-18:1), cell envelope (No1) (r_3064No1)
   2.6168e-07 holo_prot_Q03674 [cytoplasm] + pmet_r_3064 [cell envelope] → H+ [cell envelope] + oleate [cell envelope] + 1-acylglycerophosphoserine (18:0) [cell envelope]
   Genes: PLB2

312. PS phospholipase B (1-18:0, 2-18:1), cell envelope (No2) (r_3064No2)
   2.6168e-07 holo_prot_Q08108 [cytoplasm] + pmet_r_3064 [cell envelope] → H+ [cell envelope] + oleate [cell envelope] + 1-acylglycerophosphoserine (18:0) [cell envelope]
   Genes: PLB3

313. PS phospholipase B (1-18:1, 2-18:1), cell envelope (arm) (arm_r_3065)
   H2O + phosphatidyl-L-serine (1-18:1, 2-18:1) → pmet_r_3065  (cell envelope)
   Genes: PLB2 or PLB3

314. PS phospholipase B (1-18:1, 2-18:1), cell envelope (No1) (r_3065No1)
   2.6168e-07 holo_prot_Q03674 [cytoplasm] + pmet_r_3065 [cell envelope] → H+ [cell envelope] + oleate [cell envelope] + 1-acylglycerophosphoserine (18:1) [cell envelope]
   Genes: PLB2

315. PS phospholipase B (1-18:1, 2-18:1), cell envelope (No2) (r_3065No2)
   2.6168e-07 holo_prot_Q08108 [cytoplasm] + pmet_r_3065 [cell envelope] → H+ [cell envelope] + oleate [cell envelope] + 1-acylglycerophosphoserine (18:1) [cell envelope]
   Genes: PLB3

316. PI phospholipase B (1-16:0, 2-16:1), cell envelope (No1) (r_3070No1)
   1-phosphatidyl-1D-myo-inositol (1-16:0, 2-16:1) [cell envelope] + H2O [cell envelope] + 2.6168e-07 holo_prot_Q08108 [cytoplasm] → H+ [cell envelope] + palmitoleate [cell envelope] + 1-acylglycerophosphoinositol (16:0) [cell envelope]
   Genes: PLB3

317. LPI phospholipase B (16:0), cell envelope (No1) (r_3078No1)
   H2O [cell envelope] + 1-acylglycerophosphoinositol (16:0) [cell envelope] + 2.6168e-07 holo_prot_Q08108 [cytoplasm] → H+ [cell envelope] + palmitate [cell envelope] + 1-(sn-glycero-3-phospho)-1D-myo-inositol [cell envelope]
   Genes: PLB3

318. PI phospholipase B (1-16:1, 2-16:1), cell envelope (No1) (r_3071No1)
   1-phosphatidyl-1D-myo-inositol (1-16:1, 2-16:1) [cell envelope] + H2O [cell envelope] + 2.6168e-07 holo_prot_Q08108 [cytoplasm] → H+ [cell envelope] + palmitoleate [cell envelope] + 1-acylglycerophosphoinositol (16:1) [cell envelope]
   Genes: PLB3

319. LPI phospholipase B (16:1), cell envelope (No1) (r_3079No1)
   H2O [cell envelope] + 1-acylglycerophosphoinositol (16:1) [cell envelope] + 2.6168e-07 holo_prot_Q08108 [cytoplasm] → H+ [cell envelope] + palmitoleate [cell envelope] + 1-(sn-glycero-3-phospho)-1D-myo-inositol [cell envelope]
   Genes: PLB3

320. PI phospholipase B (1-18:0, 2-16:1), cell envelope (No1) (r_3072No1)
   1-phosphatidyl-1D-myo-inositol (1-18:0, 2-16:1) [cell envelope] + H2O [cell envelope] + 2.6168e-07 holo_prot_Q08108 [cytoplasm] → H+ [cell envelope] + palmitoleate [cell envelope] + 1-acylglycerophosphoinositol (18:0) [cell envelope]
   Genes: PLB3

321. LPI phospholipase B (18:0), cell envelope (No1) (r_3080No1)
   H2O [cell envelope] + 1-acylglycerophosphoinositol (18:0) [cell envelope] + 2.6168e-07 holo_prot_Q08108 [cytoplasm] → H+ [cell envelope] + stearate [cell envelope] + 1-(sn-glycero-3-phospho)-1D-myo-inositol [cell envelope]
   Genes: PLB3

322. PI phospholipase B (1-18:1, 2-16:1), cell envelope (No1) (r_3073No1)
   1-phosphatidyl-1D-myo-inositol (1-18:1, 2-16:1) [cell envelope] + H2O [cell envelope] + 2.6168e-07 holo_prot_Q08108 [cytoplasm] → H+ [cell envelope] + palmitoleate [cell envelope] + 1-acylglycerophosphoinositol (18:1) [cell envelope]
   Genes: PLB3

323. LPI phospholipase B (18:1), cell envelope (No1) (r_3081No1)
   H2O [cell envelope] + 1-acylglycerophosphoinositol (18:1) [cell envelope] + 2.6168e-07 holo_prot_Q08108 [cytoplasm] → H+ [cell envelope] + oleate [cell envelope] + 1-(sn-glycero-3-phospho)-1D-myo-inositol [cell envelope]
   Genes: PLB3

324. PI phospholipase B (1-16:0, 2-18:1), cell envelope (No1) (r_3074No1)
   1-phosphatidyl-1D-myo-inositol (1-16:0, 2-18:1) [cell envelope] + H2O [cell envelope] + 2.6168e-07 holo_prot_Q08108 [cytoplasm] → H+ [cell envelope] + oleate [cell envelope] + 1-acylglycerophosphoinositol (16:0) [cell envelope]
   Genes: PLB3

325. PI phospholipase B (1-16:1, 2-18:1), cell envelope (No1) (r_3075No1)
   1-phosphatidyl-1D-myo-inositol (1-16:1, 2-18:1) [cell envelope] + H2O [cell envelope] + 2.6168e-07 holo_prot_Q08108 [cytoplasm] → H+ [cell envelope] + oleate [cell envelope] + 1-acylglycerophosphoinositol (16:1) [cell envelope]
   Genes: PLB3

326. PI phospholipase B (1-18:0, 2-18:1), cell envelope (No1) (r_3076No1)
   1-phosphatidyl-1D-myo-inositol (1-18:0, 2-18:1) [cell envelope] + H2O [cell envelope] + 2.6168e-07 holo_prot_Q08108 [cytoplasm] → H+ [cell envelope] + oleate [cell envelope] + 1-acylglycerophosphoinositol (18:0) [cell envelope]
   Genes: PLB3

327. PI phospholipase B (1-18:1, 2-18:1), cell envelope (No1) (r_3077No1)
   1-phosphatidyl-1D-myo-inositol (1-18:1, 2-18:1) [cell envelope] + H2O [cell envelope] + 2.6168e-07 holo_prot_Q08108 [cytoplasm] → H+ [cell envelope] + oleate [cell envelope] + 1-acylglycerophosphoinositol (18:1) [cell envelope]
   Genes: PLB3

328. PC phospholipase D (1-16:0, 2-16:1), cell envelope (No1) (r_3104No1)
   phosphatidylcholine (1-16:0, 2-16:1) [cell envelope] + H2O [cell envelope] + 0.00029869 holo_prot_P36126 [cytoplasm] → choline [cell envelope] + H+ [cell envelope] + phosphatidate (1-16:0, 2-16:1) [cell envelope]
   Genes: SPO14

329. PC phospholipase D (1-16:1, 2-16:1), cell envelope (No1) (r_3105No1)
   H2O [cell envelope] + phosphatidylcholine (1-16:1, 2-16:1) [cell envelope] + 0.00029869 holo_prot_P36126 [cytoplasm] → choline [cell envelope] + H+ [cell envelope] + phosphatidate (1-16:1, 2-16:1) [cell envelope]
   Genes: SPO14

330. PC phospholipase D (1-18:0, 2-16:1), cell envelope (No1) (r_3106No1)
   H2O [cell envelope] + phosphatidylcholine (1-18:0, 2-16:1) [cell envelope] + 0.00029869 holo_prot_P36126 [cytoplasm] → choline [cell envelope] + H+ [cell envelope] + phosphatidate (1-18:0, 2-16:1) [cell envelope]
   Genes: SPO14

331. PC phospholipase D (1-18:1, 2-16:1), cell envelope (No1) (r_3107No1)
   H2O [cell envelope] + phosphatidylcholine (1-18:1, 2-16:1) [cell envelope] + 0.00029869 holo_prot_P36126 [cytoplasm] → choline [cell envelope] + H+ [cell envelope] + phosphatidate (1-18:1, 2-16:1) [cell envelope]
   Genes: SPO14

332. PC phospholipase D (1-16:0, 2-18:1), cell envelope (No1) (r_3108No1)
   H2O [cell envelope] + phosphatidylcholine (1-16:0, 2-18:1) [cell envelope] + 0.00029869 holo_prot_P36126 [cytoplasm] → choline [cell envelope] + H+ [cell envelope] + phosphatidate (1-16:0, 2-18:1) [cell envelope]
   Genes: SPO14

333. PC phospholipase D (1-16:1, 2-18:1), cell envelope (No1) (r_3109No1)
   H2O [cell envelope] + phosphatidylcholine (1-16:1, 2-18:1) [cell envelope] + 0.00029869 holo_prot_P36126 [cytoplasm] → choline [cell envelope] + H+ [cell envelope] + phosphatidate (1-16:1, 2-18:1) [cell envelope]
   Genes: SPO14

334. PC phospholipase D (1-18:0, 2-18:1), cell envelope (No1) (r_3110No1)
   H2O [cell envelope] + phosphatidylcholine (1-18:0, 2-18:1) [cell envelope] + 0.00029869 holo_prot_P36126 [cytoplasm] → choline [cell envelope] + H+ [cell envelope] + phosphatidate (1-18:0, 2-18:1) [cell envelope]
   Genes: SPO14

335. PC phospholipase D (1-18:1, 2-18:1), cell envelope (No1) (r_3111No1)
   H2O [cell envelope] + phosphatidylcholine (1-18:1, 2-18:1) [cell envelope] + 0.00029869 holo_prot_P36126 [cytoplasm] → choline [cell envelope] + H+ [cell envelope] + phosphatidate (1-18:1, 2-18:1) [cell envelope]
   Genes: SPO14

336. DGPP phosphatase (1-16:0, 2-16:1), vacuolar membrane (No1) (r_3224No1)
   H2O [vacuolar membrane] + 1,2-diacylglycerol 3-diphosphate (1-16:0, 2-16:1) [vacuolar membrane] + 2.8735e-06 holo_prot_Q05521 [cytoplasm] → phosphatidate (1-16:0, 2-16:1) [vacuolar membrane] + phosphate [vacuolar membrane] + H+ [vacuolar membrane]
   Genes: DPP1

337. PA phosphatase (1-16:0, 2-16:1), vacuolar membrane (No1) (r_2352No1)
   phosphatidate (1-16:0, 2-16:1) [vacuolar membrane] + H2O [vacuolar membrane] + 2.8735e-06 holo_prot_Q05521 [cytoplasm] → phosphate [vacuolar membrane] + diglyceride (1-16:0, 2-16:1) [vacuolar membrane]
   Genes: DPP1

338. DGPP phosphatase (1-16:1, 2-16:1), vacuolar membrane (No1) (r_3225No1)
   H2O [vacuolar membrane] + 1,2-diacylglycerol 3-diphosphate (1-16:1, 2-16:1) [vacuolar membrane] + 2.8735e-06 holo_prot_Q05521 [cytoplasm] → phosphate [vacuolar membrane] + phosphatidate (1-16:1, 2-16:1) [vacuolar membrane] + H+ [vacuolar membrane]
   Genes: DPP1

339. PA phosphatase (1-16:1, 2-16:1), vacuolar membrane (No1) (r_2354No1)
   H2O [vacuolar membrane] + phosphatidate (1-16:1, 2-16:1) [vacuolar membrane] + 2.8735e-06 holo_prot_Q05521 [cytoplasm] → phosphate [vacuolar membrane] + diglyceride (1-16:1, 2-16:1) [vacuolar membrane]
   Genes: DPP1

340. DGPP phosphatase (1-18:0, 2-16:1), vacuolar membrane (No1) (r_3226No1)
   H2O [vacuolar membrane] + 1,2-diacylglycerol 3-diphosphate (1-18:0, 2-16:1) [vacuolar membrane] + 2.8735e-06 holo_prot_Q05521 [cytoplasm] → phosphate [vacuolar membrane] + phosphatidate (1-18:0, 2-16:1) [vacuolar membrane] + H+ [vacuolar membrane]
   Genes: DPP1

341. PA phosphatase (1-18:0, 2-16:1), vacuolar membrane (No1) (r_2356No1)
   H2O [vacuolar membrane] + phosphatidate (1-18:0, 2-16:1) [vacuolar membrane] + 2.8735e-06 holo_prot_Q05521 [cytoplasm] → phosphate [vacuolar membrane] + diglyceride (1-18:0, 2-16:1) [vacuolar membrane]
   Genes: DPP1

342. DGPP phosphatase (1-18:1, 2-16:1), vacuolar membrane (No1) (r_3227No1)
   H2O [vacuolar membrane] + 1,2-diacylglycerol 3-diphosphate (1-18:1, 2-16:1) [vacuolar membrane] + 2.8735e-06 holo_prot_Q05521 [cytoplasm] → phosphate [vacuolar membrane] + phosphatidate (1-18:1, 2-16:1) [vacuolar membrane] + H+ [vacuolar membrane]
   Genes: DPP1

343. PA phosphatase (1-18:1, 2-16:1), vacuolar membrane (No1) (r_2358No1)
   H2O [vacuolar membrane] + phosphatidate (1-18:1, 2-16:1) [vacuolar membrane] + 2.8735e-06 holo_prot_Q05521 [cytoplasm] → phosphate [vacuolar membrane] + diglyceride (1-18:1, 2-16:1) [vacuolar membrane]
   Genes: DPP1

344. DGPP phosphatase (1-16:0, 2-18:1), vacuolar membrane (No1) (r_3228No1)
   H2O [vacuolar membrane] + 1,2-diacylglycerol 3-diphosphate (1-16:0, 2-18:1) [vacuolar membrane] + 2.8735e-06 holo_prot_Q05521 [cytoplasm] → phosphate [vacuolar membrane] + phosphatidate (1-16:0, 2-18:1) [vacuolar membrane] + H+ [vacuolar membrane]
   Genes: DPP1

345. PA phosphatase (1-16:0, 2-18:1), vacuolar membrane (No1) (r_2353No1)
   H2O [vacuolar membrane] + phosphatidate (1-16:0, 2-18:1) [vacuolar membrane] + 2.8735e-06 holo_prot_Q05521 [cytoplasm] → phosphate [vacuolar membrane] + diglyceride (1-16:0, 2-18:1) [vacuolar membrane]
   Genes: DPP1

346. DGPP phosphatase (1-16:1, 2-18:1), vacuolar membrane (No1) (r_3229No1)
   H2O [vacuolar membrane] + 1,2-diacylglycerol 3-diphosphate (1-16:1, 2-18:1) [vacuolar membrane] + 2.8735e-06 holo_prot_Q05521 [cytoplasm] → phosphate [vacuolar membrane] + phosphatidate (1-16:1, 2-18:1) [vacuolar membrane] + H+ [vacuolar membrane]
   Genes: DPP1

347. PA phosphatase (1-16:1, 2-18:1), vacuolar membrane (No1) (r_2355No1)
   H2O [vacuolar membrane] + phosphatidate (1-16:1, 2-18:1) [vacuolar membrane] + 2.8735e-06 holo_prot_Q05521 [cytoplasm] → phosphate [vacuolar membrane] + diglyceride (1-16:1, 2-18:1) [vacuolar membrane]
   Genes: DPP1

348. DGPP phosphatase (1-18:0, 2-18:1), vacuolar membrane (No1) (r_3230No1)
   H2O [vacuolar membrane] + 1,2-diacylglycerol 3-diphosphate (1-18:0, 2-18:1) [vacuolar membrane] + 2.8735e-06 holo_prot_Q05521 [cytoplasm] → phosphate [vacuolar membrane] + phosphatidate (1-18:0, 2-18:1) [vacuolar membrane] + H+ [vacuolar membrane]
   Genes: DPP1

349. PA phosphatase (1-18:0, 2-18:1), vacuolar membrane (No1) (r_2357No1)
   H2O [vacuolar membrane] + phosphatidate (1-18:0, 2-18:1) [vacuolar membrane] + 2.8735e-06 holo_prot_Q05521 [cytoplasm] → phosphate [vacuolar membrane] + diglyceride (1-18:0, 2-18:1) [vacuolar membrane]
   Genes: DPP1

350. DGPP phosphatase (1-18:1, 2-18:1), vacuolar membrane (No1) (r_3231No1)
   H2O [vacuolar membrane] + 1,2-diacylglycerol 3-diphosphate (1-18:1, 2-18:1) [vacuolar membrane] + 2.8735e-06 holo_prot_Q05521 [cytoplasm] → phosphate [vacuolar membrane] + phosphatidate (1-18:1, 2-18:1) [vacuolar membrane] + H+ [vacuolar membrane]
   Genes: DPP1

351. PA phosphatase (1-18:1, 2-18:1), vacuolar membrane (No1) (r_2359No1)
   H2O [vacuolar membrane] + phosphatidate (1-18:1, 2-18:1) [vacuolar membrane] + 2.8735e-06 holo_prot_Q05521 [cytoplasm] → phosphate [vacuolar membrane] + diglyceride (1-18:1, 2-18:1) [vacuolar membrane]
   Genes: DPP1

352. lysoPA phosphatase (16:0), vacuolar membrane (No1) (r_3244No1)
   H2O [vacuolar membrane] + 1-acyl-sn-glycerol 3-phosphate (16:0) [vacuolar membrane] + 2.8735e-06 holo_prot_Q05521 [cytoplasm] → phosphate [vacuolar membrane] + 1-monoglyceride (16:0) [vacuolar membrane]
   Genes: DPP1

353. lysoPA phosphatase (16:1), vacuolar membrane (No1) (r_3245No1)
   H2O [vacuolar membrane] + 1-acyl-sn-glycerol 3-phosphate (16:1) [vacuolar membrane] + 2.8735e-06 holo_prot_Q05521 [cytoplasm] → phosphate [vacuolar membrane] + 1-monoglyceride (16:1) [vacuolar membrane]
   Genes: DPP1

354. lysoPA phosphatase (18:0), vacuolar membrane (No1) (r_3246No1)
   H2O [vacuolar membrane] + 1-acyl-sn-glycerol 3-phosphate (18:0) [vacuolar membrane] + 2.8735e-06 holo_prot_Q05521 [cytoplasm] → phosphate [vacuolar membrane] + 1-monoglyceride (18:0) [vacuolar membrane]
   Genes: DPP1

355. lysoPA phosphatase (18:1), vacuolar membrane (No1) (r_3247No1)
   H2O [vacuolar membrane] + 1-acyl-sn-glycerol 3-phosphate (18:1) [vacuolar membrane] + 2.8735e-06 holo_prot_Q05521 [cytoplasm] → phosphate [vacuolar membrane] + 1-monoglyceride (18:1) [vacuolar membrane]
   Genes: DPP1

356. TAG lipase (1-16:0, 2-16:1, 3-16:0), lipid particle (arm) (arm_r_3264)
   triglyceride (1-16:0, 2-16:1, 3-16:0) + H2O → pmet_r_3264  (lipid particle)
   Genes: LDH1 or TGL4 or TGL3 or TGL5 or ATG15

357. TAG lipase (1-16:0, 2-16:1, 3-16:0), lipid particle (No1) (r_3264No1)
   2.2584e-05 holo_prot_P38139 [cytoplasm] + pmet_r_3264 [lipid particle] → H+ [lipid particle] + palmitate [lipid particle] + diglyceride (1-16:0, 2-16:1) [lipid particle]
   Genes: LDH1

358. TAG lipase (1-16:0, 2-16:1, 3-16:0), lipid particle (No2) (r_3264No2)
   2.2584e-05 holo_prot_P36165 [cytoplasm] + pmet_r_3264 [lipid particle] → H+ [lipid particle] + palmitate [lipid particle] + diglyceride (1-16:0, 2-16:1) [lipid particle]
   Genes: TGL4

359. TAG lipase (1-16:0, 2-16:1, 3-16:0), lipid particle (No3) (r_3264No3)
   2.2584e-05 holo_prot_P40308 [cytoplasm] + pmet_r_3264 [lipid particle] → H+ [lipid particle] + palmitate [lipid particle] + diglyceride (1-16:0, 2-16:1) [lipid particle]
   Genes: TGL3

360. TAG lipase (1-16:0, 2-16:1, 3-16:0), lipid particle (No4) (r_3264No4)
   2.2584e-05 holo_prot_Q12043 [cytoplasm] + pmet_r_3264 [lipid particle] → H+ [lipid particle] + palmitate [lipid particle] + diglyceride (1-16:0, 2-16:1) [lipid particle]
   Genes: TGL5

361. TAG lipase (1-16:0, 2-16:1, 3-16:0), lipid particle (No5) (r_3264No5)
   2.2584e-05 holo_prot_P25641 [cytoplasm] + pmet_r_3264 [lipid particle] → H+ [lipid particle] + palmitate [lipid particle] + diglyceride (1-16:0, 2-16:1) [lipid particle]
   Genes: ATG15